One subsystem of EMBL GEMs Kushneria marisflavi SW32, a genome-scale metabolic model of Kushneria marisflavi SW32: 4 reactions and 2 genes.
The model file names no subsystems; reactions are grouped by the subsystem or pathway that their identifiers have in BiGG, VMH, KEGG or MetaCyc, so a group may be only a fragment of its pathway.

- Reduced FMN + O2 + Taurine -> Aminoacetaldehyde + FMN + H+ + H2O + Sulfite in the cytosol. FMNH2 dependent monooxygenase, no gene assigned.
- Aminoacetaldehyde + H2O + NAD+ -> Glycine + 2 H+ + NADH in the cytosol. Aminoacetaldehyde oxidation, encoded by WP_086899713.1 or WP_086899719.1.
- 3 H2O + 3 NADP+ + Methanethiol <-> 4 H+ + Methanesulfonate + 3 NADPH in the cytosol. Metanesulfonate reductase  NADPH2 (EC 1.8.2.2), no gene assigned.
- 3 Menaquinol 8 [cytosol] + 2 H+ [periplasm] + Sulfite [periplasm] -> 3 Menaquinone 8 [cytosol] + 3 H2O [periplasm] + Hydrogen sulfide [periplasm]. Sulfite reductase (menaquinol) periplasmic, no gene assigned.

Subsystem: Sulfur metabolism